Protein lipoylation via exogenous pathway in Colletotrichum simmondsii

Class: Protein modification. Proteins placed by automatic annotation (unreviewed entries).

Other members. Genes: CSIM01_04533 (A0A135SQ47)
